Prephenate biosynthesis in Caballeronia zhejiangensis

Class: Metabolic intermediate biosynthesis. Proteins placed by automatic annotation (unreviewed entries).

Sub-pathway: prephenate from chorismate
Step 1 of 1: chorismate mutase (EC 5.4.99.5). Genes: BG60_30040 (A0A656QRQ6)
  chorismate = prephenate [RHEA:13897]
Step 1 of 1: chorismate mutase (EC 5.4.99.5); prephenate dehydratase (EC 4.2.1.51). Genes: BG60_10160 (A0A656QFW5)
  chorismate = prephenate [RHEA:13897]
  prephenate + H(+) = 3-phenylpyruvate + CO2 + H2O [RHEA:21648]
